# A6K7T2
Organism: Rattus norvegicus (translated from human by orthology)
Identifier: A6K7T2

Regulation collected from pathway and interaction resources:
Signalling regulators without a cited paper, each acts on A6K7T2: Aurkb [HPRD, PhosphoSite, iPTMnet, phosphoELM]
A0A0G2JSI8 regulates transcription of A6K7T2 [HTRIdb; PMID 20610535]
Binding partners, no direction known: A6K4P2 [HPRD, SPIKE; PMID 12853457, 16713569]; A6K7T2 [HINT, HPRD; PMID 32976585, 12853457]; Tomm20 [HPRD, SPIKE; PMID 16169070]; Vim [HPRD, SPIKE; PMID 15383276, 16713569]